GMP biosynthesis in Collinsella acetigenes

Class: Purine metabolism. Proteins placed by automatic annotation (unreviewed entries).

Sub-pathway: GMP from XMP (L-Gln route)
Step 1 of 1: GMP synthase (glutamine-hydrolyzing) (EC 6.3.5.2). Genes: guaA (HF320_07640, A0A7X9UCW7)
  XMP + L-glutamine + ATP + H2O = GMP + L-glutamate + AMP + diphosphate + 2 H(+) [RHEA:11680]
